Organism: Chlamydomonas reinhardtii
Source: MapMan bin assignment (MapMan 3, JGI v5.5)

Genes assigned to this bin (15):
CHLRE_04g219500v5, CHLRE_02g116550v5, CHLRE_01g040250v5, CHLRE_12g551500v5, CHLRE_12g555700v5, CHLRE_16g694450v5, CHLRE_03g204577v5, CHLRE_16g694500v5, CHLRE_07g327450v5, CHLRE_02g118450v5, CHLRE_16g690400v5, CHLRE_09g395732v5, CHLRE_04g219350v5, CHLRE_01g009450v5, CHLRE_07g339633v5

MapMan bin: protein > co-chaperones
Identifier: 29.9
Parent bin: protein
